A KEGG organism pathway
Organism: Thalassomonas haliotis (Prokaryotes > Bacteria > other Gammaproteobacteria > Thalassomonas)
Genes are placed on KEGG's reference pathway by orthology. The organism may not use every step.

[Reactions]
- di-trans,poly-cis-Undecaprenyl diphosphate => di-trans,poly-cis-Undecaprenyl phosphate. di-trans,poly-cis-Undecaprenyl diphosphate + H2O <=> di-trans,poly-cis-Undecaprenyl phosphate + Orthophosphate (R05627, EC 3.6.1.27). Catalysed by undecaprenyl-diphosphatase: H3N35_03980; undecaprenyl-diphosphatase: H3N35_05785.
- UDP-N-acetyl-D-glucosamine + di-trans,poly-cis-Undecaprenyl phosphate => N-Acetyl-alpha-D-glucosaminyl-diphospho-ditrans,octacis-undecaprenol. UDP-N-acetyl-D-glucosamine + di-trans,poly-cis-Undecaprenyl phosphate <=> N-Acetyl-alpha-D-glucosaminyl-diphospho-ditrans,octacis-undecaprenol + UMP (R12859, EC 2.7.8.33). Catalysed by UDP-GlcNAc:undecaprenyl-phosphate/decaprenyl-phosphate GlcNAc-1-phosphate transferase: wecA (H3N35_07430).

[Compounds on the reference map, across all species]
UDP-N-acetyl-alpha-D-glucosamine; Choline; D-Alanine; CDP-choline; Phosphatidylglycerol; CDP-glycerol; Choline phosphate; 1,2-Diacyl-sn-glycerol; CDP-ribitol; di-trans,poly-cis-Undecaprenyl diphosphate; UDP-2-acetamido-4-dehydro-2,6-dideoxyglucose; di-trans,poly-cis-Undecaprenyl phosphate; N-Acetyl-beta-D-mannosaminyl-(1->4)-N-acetyl-alpha-D-glucosaminyl-diphospho-ditrans,octacis-undecaprenol; UDP-D-glucose; UDP-D-galactose; UDP-N-acetyl-D-glucosamine; UDP-N-acetyl-D-galactosamine; UDP-N-acetyl-D-mannosamine; beta-GlcNAc-P-undecaprenol; N-Acetyl-alpha-D-glucosaminyl-diphospho-ditrans,octacis-undecaprenol; 4-O-[(2R)-1-Glycerophospho]-N-acetyl-beta-D-mannosaminyl-(1->4)-N-acetyl-alpha-D-glucosaminyl-diphospho-ditrans,octacis-undecaprenol; PolyGroP-WTA; alpha-Glycosylated WTA; Und-PP-GlcNAc-ManNAc-GroP-RboP; PolyRboP-WTA; beta-Glycosylated WTA; (Ala)1 (Glc)1 (GlcNAc)1 (Gro)1 (ManNAc)1 (Rib-ol)2 (*)1 (P)3 (PP-Und)1; (GlcNAc)1 (Gro)2 (ManNAc)1 (P)2 (PP-Und)1; (GlcNAc)1 (Gro)2 (ManNAc)1 (Rib-ol)1 (*)1 (P)3 (PP-Und)1; alpha-O-GlcNAcylated WTA; (Ala)1 (GlcNAc)2 (Gro)2 (ManNAc)1 (Rib-ol)1 (*)1 (P)3 (PP-Und)1; beta-O-GlcNAcylated WTA; (Ala)1 (GlcNAc)2 (Gro)2 (ManNAc)1 (Rib-ol)1 (*)1 (P)3 (PP-Und)1; (GlcNAc)2 (Gro)2 (ManNAc)1 (Rib-ol)1 (*)1 (P)3 (PP-Und)1; (Ala)1 (GlcNAc)2 (Gro)2 (ManNAc)1 (Rib-ol)1 (*)1 (P)3 (PP-Und)1; (Ala)1 (Glc)1 (GlcNAc)1 (Gro)2 (ManNAc)1 (*)1 (P)2 (PP-Und)1; beta-Glc-DAG; Glc2-DAG; GroP-Glc2DAG; Polyglycerolphosphate lipoteichoic acid; (DAG)1 (Glc)2 (GlcNAc)1 (Gro)2 (*)1 (P)2; (Ala)1 (DAG)1 (Glc)2 (GlcNAc)1 (Gro)2 (*)1 (P)2; alpha-Glc-DAG; GalGlc-DAG; GroP-Gal-Glc-DAG; Polyglycerolphosphate lipoteichoic acid; Und-P-Gal; (DAG)1 (Gal)2 (Glc)1 (Gro)2 (*)1 (P)2; (Ala)1 (DAG)1 (Gal)2 (Glc)1 (Gro)2 (*)1 (P)2; UDP-AATGal; (FucNAc4N)1 (PP-Und)1; (FucNAc4N)1 (Glc)1 (PP-Und)1; (FucNAc4N)1 (Glc)1 (Rib-ol)1 (P)1 (PP-Und)1; (FucNAc4N)1 (GalNAc)1 (Glc)1 (Rib-ol)1 (P)1 (PP-Und)1; (FucNAc4N)1 (GalNAc)2 (Glc)1 (Rib-ol)1 (P)1 (PP-Und)1; (Cho)1 (FucNAc4N)1 (GalNAc)2 (Glc)1 (Rib-ol)1 (P)2 (PP-Und)1; (Cho)2 (FucNAc4N)1 (GalNAc)2 (Glc)1 (Rib-ol)1 (P)3 (PP-Und)1; (Cho)4 (FucNAc4N)2 (GalNAc)4 (Glc)2 (Rib-ol)2 (*)1 (P)6 (PP-Und)1; (Cho)4 (DAG)1 (FucNAc4N)2 (GalNAc)4 (Glc)3 (Rib-ol)2 (*)1 (P)6

Name of this pathway: Teichoic acid biosynthesis - Thalassomonas haliotis
KEGG pathway that00552
Class: Metabolism > Glycan biosynthesis and metabolism

Teichoic acids (TAs) are a class of cell surface glycopolymers found in the cell wall of Gram-positive bacteria. They are anionic polymers consisting of glycerol phosphate (GroP) or ribitol phosphate (RboP) repeat units linked by phosphodiester bonds. There are two types of teichoic acids: wall teichoic acid (WTA), which is attached to peptidoglycan by a disaccharide linkage unit, and lipoteichoic acid (LTA), which is attached to the plasma membrane by the Glc-DAG anchor. The repat units of both WTA and LTA may further be modified by glycosyl residues and/or D-alanine esters, generating structural variations.

[Related pathways]
- Glycerolipid metabolism; Terpenoid backbone biosynthesis
